# Clade-specific metabolism > Brassicaceae > glucosinolate biosynthesis > methylthioalkylmalate isomerase heterodimer > small subunit

Organism: Setaria viridis
Source: MapMan bin assignment (PLAZA 5.0)

Genes assigned to this bin (1):
- LOC117865145 (3-isopropylmalate dehydratase small subunit 1)

Identifier: 30.1.1.3.2
Parent bin: Clade-specific metabolism > Brassicaceae > glucosinolate biosynthesis > methylthioalkylmalate isomerase heterodimer
